Organism: Clostridium porci. Proteins placed by automatic annotation (unreviewed entries).

Sub-pathway: D-glyceraldehyde 3-phosphate and glycerone phosphate from D-glucose
Step 2 of 4: glucose-6-phosphate isomerase (EC 5.3.1.9). Genes: pgi (FYJ39_10420, A0A7X2TDB6)
  alpha-D-glucose 6-phosphate = beta-D-fructose 6-phosphate [RHEA:11816]
Step 3 of 4: diphosphate--fructose-6-phosphate 1-phosphotransferase (EC 2.7.1.90). Genes: pfp (FYJ39_02585, A0A7X2NIQ4), pfp (FYJ39_03395, A0A7X2NJ41)
  beta-D-fructose 6-phosphate + diphosphate = beta-D-fructose 1,6-bisphosphate + phosphate + H(+) [RHEA:13613]
Step 3 of 4: 6-phosphofructokinase (EC 2.7.1.11). Genes: pfkA (FYJ39_13820, A0A7X2NMI4), pfkA (FYJ39_15495, A0A7X2NND5)
  beta-D-fructose 6-phosphate + ATP = beta-D-fructose 1,6-bisphosphate + ADP + H(+) [RHEA:16109]

Sub-pathway: D-glyceraldehyde 3-phosphate from glycerone phosphate
Step 1 of 1: triose-phosphate isomerase (EC 5.3.1.1). Genes: tpiA (FYJ39_03295, A0A7X2NIP9), FYJ39_03400 (A0A7X2NJ20)
  D-glyceraldehyde 3-phosphate = dihydroxyacetone phosphate [RHEA:18585]

Sub-pathway: pyruvate from D-glyceraldehyde 3-phosphate
Step 2 of 5: phosphoglycerate kinase (EC 2.7.2.3). Genes: pgk (FYJ39_03290, A0A7X2NIP4)
  (2R)-3-phosphoglycerate + ATP = (2R)-3-phospho-glyceroyl phosphate + ADP [RHEA:14801]
Step 3 of 5: phosphoglycerate mutase (2,3-diphosphoglycerate-dependent) (EC 5.4.2.11); phosphoglycerate mutase (2,3-diphosphoglycerate-independent) (EC 5.4.2.12). Genes: gpmI (FYJ39_03300, A0A7X2NIZ3)
  (2R)-2-phosphoglycerate = (2R)-3-phosphoglycerate [RHEA:15901]
Step 4 of 5: phosphopyruvate hydratase (EC 4.2.1.11). Genes: eno (FYJ39_16565, A0A7X2NNT0), eno (FYJ39_06860, A0A7X2TCM8)
  (2R)-2-phosphoglycerate = phosphoenolpyruvate + H2O [RHEA:10164]
Step 5 of 5: pyruvate kinase (EC 2.7.1.40). Genes: pyk (FYJ39_05890, A0A7X2NJP0)
  pyruvate + ATP = phosphoenolpyruvate + ADP + H(+) [RHEA:18157]

Pathway: glycolysis (carbohydrate degradation) in Clostridium porci.
